Lipoprotein biosynthesis (diacylglyceryl transfer) in Saliniradius amylolyticus

Class: Protein modification. Proteins placed by automatic annotation (unreviewed entries).

Member: phosphatidylglycerol--prolipoprotein diacylglyceryl transferase (EC 2.5.1.145). Genes: umpA (HMF8227_00548, A0A2S2E075)
  L-cysteinyl-[prolipoprotein] + a 1,2-diacyl-sn-glycero-3-phospho-(1'-sn-glycerol) = an S-1,2-diacyl-sn-glyceryl-L-cysteinyl-[prolipoprotein] + sn-glycerol 1-phosphate + H(+) [RHEA:56712]
